Organism: Phaeovulum vinaykumarii. Proteins placed by automatic annotation (unreviewed entries).

Sub-pathway: protoheme from protoporphyrin-IX
Step 1 of 1: protoporphyrin ferrochelatase (EC 4.98.1.1); coproporphyrin ferrochelatase (EC 4.99.1.9). Genes: hemH (SAMN05421795_101793, A0A1N7KBK4)
  heme b + 2 H(+) = protoporphyrin IX + Fe(2+) [RHEA:22584]
  Fe-coproporphyrin III + 2 H(+) = coproporphyrin III + Fe(2+) [RHEA:49572]

Pathway: protoheme biosynthesis (porphyrin-containing compound metabolism) in Phaeovulum vinaykumarii.
